Purine nucleoside salvage in Aedoeadaptatus coxii

Class: Purine metabolism. Proteins placed by automatic annotation (unreviewed entries).

Member: purine-nucleoside phosphorylase (EC 2.4.2.1). Genes: HMPREF1863_01673 (A0A134ABW5)
  a purine D-ribonucleoside + phosphate = a purine nucleobase + alpha-D-ribose 1-phosphate [RHEA:19805]
Member: purine-nucleoside phosphorylase (EC 2.4.2.1). Genes: HMPREF1863_01651 (A0A134ABQ0)
  a purine 2'-deoxy-D-ribonucleoside + phosphate = a purine nucleobase + 2-deoxy-alpha-D-ribose 1-phosphate [RHEA:36431]
